L-cysteine biosynthesis in Dendroctonus ponderosae

Class: Amino-acid biosynthesis. Proteins placed by automatic annotation (unreviewed entries).

Sub-pathway: L-cysteine from L-homocysteine and L-serine
Step 1 of 2: cystathionine beta-synthase (EC 4.2.1.22). Genes: J3JUJ6
  L-homocysteine + L-serine = L,L-cystathionine + H2O [RHEA:10112]
